A KEGG organism pathway
Organism: Bradyrhizobium sediminis (Prokaryotes > Bacteria > Alphaproteobacteria > Bradyrhizobium)
Genes are placed on KEGG's reference pathway by orthology. The organism may not use every step.
Only part of this genome's gene assignments is listed here.

Reaction sequence 1 (genes listed for only part of it):
(1) L-Leucine <=> 4-Methyl-2-oxopentanoate. L-Leucine + 2-Oxoglutarate <=> 4-Methyl-2-oxopentanoate + L-Glutamate (R01090, EC 2.6.1.42). Catalysed by branched-chain amino acid aminotransferase: KMZ68_21855.
(2) 4-Methyl-2-oxopentanoate + Enzyme N6-(lipoyl)lysine => [Dihydrolipoyllysine-residue (2-methylpropanoyl)transferase] S-(3-methylbutanoyl)dihydrolipoyllysine. 4-Methyl-2-oxopentanoate + Thiamin diphosphate <=> 3-Methyl-1-hydroxybutyl-ThPP + CO2 (R07601, EC 1.2.4.4). Catalysed by 2-oxoisovalerate dehydrogenase E1 component subunit alpha: pdhA (KMZ68_25865). Then: 3-Methyl-1-hydroxybutyl-ThPP + Enzyme N6-(lipoyl)lysine <=> [Dihydrolipoyllysine-residue (2-methylpropanoyl)transferase] S-(3-methylbutanoyl)dihydrolipoyllysine + Thiamin diphosphate (R07602, EC 1.2.4.4). Catalysed by 2-oxoisovalerate dehydrogenase E1 component subunit alpha: pdhA.
(3) [Dihydrolipoyllysine-residue (2-methylpropanoyl)transferase] S-(3-methylbutanoyl)dihydrolipoyllysine => 3-Methylbutanoyl-CoA + Enzyme N6-(dihydrolipoyl)lysine. 3-Methylbutanoyl-CoA + Enzyme N6-(dihydrolipoyl)lysine <=> CoA + [Dihydrolipoyllysine-residue (2-methylpropanoyl)transferase] S-(3-methylbutanoyl)dihydrolipoyllysine (R04097, EC 2.3.1.168). Catalysed by 2-oxoisovalerate dehydrogenase E2 component (dihydrolipoyl transacylase): KMZ68_25875.
(4) Enzyme N6-(dihydrolipoyl)lysine => Enzyme N6-(lipoyl)lysine. Enzyme N6-(dihydrolipoyl)lysine + NAD+ <=> Enzyme N6-(lipoyl)lysine + NADH + H+ (R07618, EC 1.8.1.4). Catalysed by dihydrolipoyl dehydrogenase: KMZ68_01915, lpdA (KMZ68_14615).
(5) From the product of step 3: 3-Methylbutanoyl-CoA => 3-Methylcrotonyl-CoA. 3-Methylbutanoyl-CoA + FAD <=> 3-Methylcrotonyl-CoA + FADH2 (R04095, EC 1.3.8.7). Catalysed by acyl-CoA dehydrogenase: KMZ68_24980.
(6) 3-Methylcrotonyl-CoA => 3-Methylglutaconyl-CoA. ATP + 3-Methylcrotonyl-CoA + HCO3- <=> ADP + Orthophosphate + 3-Methylglutaconyl-CoA (R04138, EC 6.4.1.4). Catalysed by 3-methylcrotonyl-CoA carboxylase alpha subunit: KMZ68_13325.
(7) 3-Methylglutaconyl-CoA <=> (S)-3-Hydroxy-3-methylglutaryl-CoA. Reaction R02085.
(8) (S)-3-Hydroxy-3-methylglutaryl-CoA => Acetoacetate. Reaction R01360.

Reaction sequence 2:
(1) Propanoyl-CoA => (S)-Methylmalonyl-CoA. ATP + Propanoyl-CoA + HCO3- <=> ADP + Orthophosphate + (S)-Methylmalonyl-CoA (R01859, EC 6.4.1.3). Catalysed by propionyl-CoA carboxylase alpha subunit: KMZ68_16225; propionyl-CoA carboxylase beta subunit: KMZ68_16455.
(2) (S)-Methylmalonyl-CoA <=> (R)-Methylmalonyl-CoA. (R)-Methylmalonyl-CoA <=> (S)-Methylmalonyl-CoA (R02765, EC 5.1.99.1). Catalysed by methylmalonyl-CoA/ethylmalonyl-CoA epimerase: mce (KMZ68_14975).
(3) (R)-Methylmalonyl-CoA <=> Succinyl-CoA (R00833, EC 5.4.99.2). Catalysed by methylmalonyl-CoA mutase: scpA (KMZ68_09995), KMZ68_10005.

Further reactions:
3-Methyl-2-oxobutanoic acid + Thiamin diphosphate => 2-Methyl-1-hydroxypropyl-ThPP. 3-Methyl-2-oxobutanoic acid + Thiamin diphosphate <=> 2-Methyl-1-hydroxypropyl-ThPP + CO2 (R07599, EC 1.2.4.4). Catalysed by 2-oxoisovalerate dehydrogenase E1 component subunit alpha: pdhA.
2-Methyl-1-hydroxypropyl-ThPP + Enzyme N6-(lipoyl)lysine <=> [Dihydrolipoyllysine-residue (2-methylpropanoyl)transferase] S-(2-methylpropanoyl)dihydrolipoyllysine + Thiamin diphosphate (R07600, EC 1.2.4.4). Catalysed by 2-oxoisovalerate dehydrogenase E1 component subunit alpha: pdhA.
(S)-3-Methyl-2-oxopentanoic acid + Thiamin diphosphate => 2-Methyl-1-hydroxybutyl-ThPP. (S)-3-Methyl-2-oxopentanoic acid + Thiamin diphosphate <=> 2-Methyl-1-hydroxybutyl-ThPP + CO2 (R07603, EC 1.2.4.4). Catalysed by 2-oxoisovalerate dehydrogenase E1 component subunit alpha: pdhA.
Enzyme N6-(lipoyl)lysine + 2-Methyl-1-hydroxybutyl-ThPP => [Dihydrolipoyllysine-residue (2-methylpropanoyl)transferase] S-(2-methylbutanoyl)dihydrolipoyllysine + Thiamin diphosphate. 2-Methyl-1-hydroxybutyl-ThPP + Enzyme N6-(lipoyl)lysine <=> [Dihydrolipoyllysine-residue (2-methylpropanoyl)transferase] S-(2-methylbutanoyl)dihydrolipoyllysine + Thiamin diphosphate (R07604, EC 1.2.4.4). Catalysed by 2-oxoisovalerate dehydrogenase E1 component subunit alpha: pdhA.
[Dihydrolipoyllysine-residue (2-methylpropanoyl)transferase] S-(2-methylbutanoyl)dihydrolipoyllysine => (S)-2-Methylbutanoyl-CoA + Enzyme N6-(dihydrolipoyl)lysine. (S)-2-Methylbutanoyl-CoA + Enzyme N6-(dihydrolipoyl)lysine <=> CoA + [Dihydrolipoyllysine-residue (2-methylpropanoyl)transferase] S-(2-methylbutanoyl)dihydrolipoyllysine (R03174, EC 2.3.1.168). Catalysed by 2-oxoisovalerate dehydrogenase E2 component (dihydrolipoyl transacylase): KMZ68_25875.
(S)-2-Methylbutanoyl-CoA => 2-Methylbut-2-enoyl-CoA. (S)-2-Methylbutanoyl-CoA + Acceptor <=> 2-Methylbut-2-enoyl-CoA + Reduced acceptor (R03172, EC 1.3.8.7). Catalysed by acyl-CoA dehydrogenase: KMZ68_24980.
2-Methylbut-2-enoyl-CoA => (2S,3S)-3-Hydroxy-2-methylbutanoyl-CoA. (2S,3S)-3-Hydroxy-2-methylbutanoyl-CoA <=> 2-Methylbut-2-enoyl-CoA + H2O (R04204, EC 4.2.1.17). Catalysed by enoyl-CoA hydratase: KMZ68_09895.
Acetyl-CoA <=> Acetoacetyl-CoA. 2 Acetyl-CoA <=> CoA + Acetoacetyl-CoA (R00238, EC 2.3.1.9). Catalysed by acetyl-CoA C-acetyltransferase: KMZ68_03835, KMZ68_07270, KMZ68_09480, KMZ68_11260, KMZ68_11330, KMZ68_16380, KMZ68_19365, KMZ68_22200, KMZ68_23945, KMZ68_25280.
[Dihydrolipoyllysine-residue (2-methylpropanoyl)transferase] S-(2-methylpropanoyl)dihydrolipoyllysine => 2-Methylpropanoyl-CoA + Enzyme N6-(dihydrolipoyl)lysine. 2-Methylpropanoyl-CoA + Enzyme N6-(dihydrolipoyl)lysine <=> CoA + [Dihydrolipoyllysine-residue (2-methylpropanoyl)transferase] S-(2-methylpropanoyl)dihydrolipoyllysine (R02662, EC 2.3.1.168). Catalysed by 2-oxoisovalerate dehydrogenase E2 component (dihydrolipoyl transacylase): KMZ68_25875.
2-Methylpropanoyl-CoA => 2-Methylprop-2-enoyl-CoA. 2-Methylpropanoyl-CoA + Acceptor <=> 2-Methylprop-2-enoyl-CoA + Reduced acceptor (R02661, EC 1.3.8.7). Catalysed by acyl-CoA dehydrogenase: KMZ68_24980.
2-Methylprop-2-enoyl-CoA => (S)-3-Hydroxyisobutyryl-CoA. 2-Methylprop-2-enoyl-CoA + H2O <=> (S)-3-Hydroxyisobutyryl-CoA (R04224, EC 4.2.1.17). Catalysed by enoyl-CoA hydratase: KMZ68_09895.
(S)-Methylmalonate semialdehyde => Methylmalonate. (S)-Methylmalonate semialdehyde + NAD+ + H2O <=> Methylmalonate + NADH + H+ (R03869, EC 1.2.1.3). Catalysed by aldehyde dehydrogenase (NAD+): KMZ68_09055.
Methylmalonate => (R)-Methylmalonyl-CoA. Methylmalonate + CoA + ATP <=> (R)-Methylmalonyl-CoA + AMP + Diphosphate (R03383, EC 6.2.1.-). Catalysed by malonyl-CoA/methylmalonyl-CoA synthetase: KMZ68_01575.
3-Methylcrotonyl-CoA <=> 3-Hydroxyisovaleryl-CoA. 3-Hydroxyisovaleryl-CoA <=> 3-Methylcrotonyl-CoA + H2O (R04137, EC 4.2.1.17). Catalysed by enoyl-CoA hydratase: KMZ68_09895.
L-Valine <=> 3-Methyl-2-oxobutanoic acid. L-Valine + 2-Oxoglutarate <=> 3-Methyl-2-oxobutanoic acid + L-Glutamate (R01214, EC 2.6.1.42). Catalysed by branched-chain amino acid aminotransferase: KMZ68_21855.
2-Methyl-3-oxopropanoate => Propanoyl-CoA. 2-Methyl-3-oxopropanoate + CoA + NAD+ <=> Propanoyl-CoA + CO2 + NADH + H+ (R00922, EC 1.2.1.27). Catalysed by malonate-semialdehyde dehydrogenase (acetylating) / methylmalonate-semialdehyde dehydrogenase: KMZ68_11370.
L-Isoleucine <=> (S)-3-Methyl-2-oxopentanoic acid. L-Isoleucine + 2-Oxoglutarate <=> (S)-3-Methyl-2-oxopentanoic acid + L-Glutamate (R02199, EC 2.6.1.42). Catalysed by branched-chain amino acid aminotransferase: KMZ68_21855.
L-3-Aminoisobutanoate <=> (S)-Methylmalonate semialdehyde. L-Alanine + (S)-Methylmalonate semialdehyde <=> Pyruvate + L-3-Aminoisobutanoate (R04187, EC 2.6.1.18). Catalysed by beta-alanine--pyruvate transaminase: KMZ68_21935.

The pathway described above: Valine, leucine and isoleucine degradation - Bradyrhizobium sediminis
KEGG pathway bsei00280
Class: Metabolism > Amino acid metabolism

Modules complete in this genome:
Leucine degradation, leucine => acetoacetate + acetyl-CoA (M00036)
Propanoyl-CoA metabolism, propanoyl-CoA => succinyl-CoA (M00741)
